Organism: Equus caballus

Ligands in cell-cell communication lists:
1. ADAM12: listed by ConnectomeDB2025; inferred from the human pair; PMID 10944520
2. ADAM15: listed by ConnectomeDB2025; inferred from the human pair; PMID 10944520
3. F13A1: listed by ConnectomeDB2025; inferred from the human pair; PMID 10816592
4. FN1 (Fibronectin): listed by ConnectomeDB2025; inferred from the human pair; PMID 11839764
5. L1CAM: listed by ConnectomeDB2025; inferred from the human pair; PMID 10871287
6. LOC100057494: listed by ConnectomeDB2025; inferred from the human pair; PMID 21060781
7. PLAUR: listed by ConnectomeDB2025; inferred from the human pair; PMID 11053440
8. PLG (Plasminogen): listed by ConnectomeDB2025; inferred from the human pair; PMID 15247268
9. SPP1: listed by ConnectomeDB2025; inferred from the human pair; PMID 10593924, 16005200, 19417209
10. SVEP1: listed by ConnectomeDB2025; inferred from the human pair; PMID 35802072
11. TGM2: listed by ConnectomeDB2025; inferred from the human pair; PMID 10816592
12. TNC: listed by ConnectomeDB2025; inferred from the human pair; PMID 29259017
13. VCAM1: listed by ConnectomeDB2025; inferred from the human pair; PMID 10209034
14. VEGFA (Vascular endothelial growth factor A): listed by ConnectomeDB2025; inferred from the human pair; PMID 17363377
15. VEGFC: listed by ConnectomeDB2025; inferred from the human pair; PMID 15590642
16. VEGFD: listed by ConnectomeDB2025; inferred from the human pair; PMID 15590642
17. VWF: listed by ConnectomeDB2025; inferred from the human pair; PMID 10816592

Receptor: ITGA9